Squalene and cholesterol synthesis in Flavobacterium frigidarium
Subsystem of Flavobacterium_frigidarium_S26_bc22_testmultiplegenomes (TheMEMOLab/SalmonMicrobialGenomeAtlas_SMGA), a genome-scale metabolic model of Flavobacterium frigidarium. It holds 5 reactions and 4 genes.

- CoA + H+ + Hydroxymethylglutaryl-CoA <=> Acetoacetyl-CoA + Acetyl-CoA + H2O in the cytosol. Hydroxymethylglutaryl CoA synthase (EC 2.3.3.10), no gene assigned.
- ATP + (R)-mevalonate => (R)-5-phosphonatomevalonate(3-) + ADP + H+ in the cytosol. Mevalonate Kinase (ATP) Cytosol, encoded by Flavobacterium_frigidarium_S26_bc22__testmultiplegenomes.RAST.CDS.1283.
- (R)-5-phosphonatomevalonate(3-) + ATP => (R)-5-Diphosphomevalonate + ADP in the cytosol. Phosphomevalonate Kinase, Cytosol, encoded by Flavobacterium_frigidarium_S26_bc22__testmultiplegenomes.RAST.CDS.1322.
- (R)-5-Diphosphomevalonate + ATP => ADP + CO2 + Isopentenyl diphosphate + phosphate in the cytosol. Diphosphomevalonate Decarboxylase, Cytosol, encoded by Flavobacterium_frigidarium_S26_bc22__testmultiplegenomes.RAST.CDS.1319.
- Isopentenyl diphosphate <=> Dimethylallyl diphosphate in the cytosol. Isopentenyl-Diphosphate D-Isomerase (EC 5.3.3.2), encoded by Flavobacterium_frigidarium_S26_bc22__testmultiplegenomes.RAST.CDS.1043.

Genes: Flavobacterium_frigidarium_S26_bc22__testmultiplegenomes.RAST.CDS.1319, Flavobacterium_frigidarium_S26_bc22__testmultiplegenomes.RAST.CDS.1043, Flavobacterium_frigidarium_S26_bc22__testmultiplegenomes.RAST.CDS.1283, Flavobacterium_frigidarium_S26_bc22__testmultiplegenomes.RAST.CDS.1322